gastrointestinal toxicity
Mus musculus, Rat Genome Database disease ontology annotations

This is toxicity that causes injury to the gastrointestinal tract or damages its function. It can be caused by exposure to xenobiotics such as drugs, food additives, alcohol, chlorinated solvents, peroxidized fatty acids, fungal toxins, radioactive isotopes, environmental toxicants, and even some medicinal plants.

Identifier: DOID:9008632
Parent terms: is a gastrointestinal system disease; is a Drug-Related Side Effects and Adverse Reactions
Evidence codes: ISO sequence orthology

Genes annotated directly (2):
- Cfd (complement factor D): ISO PMID:12949072
- Hes1 (hes family bHLH transcription factor 1): ISO PMID:12949072
